Organism: Triticum aestivum
Source: MapMan bin assignment (PLAZA 5.0)

Genes assigned to this bin (3):
- LOC123051024 (N-terminal acetyltransferase B complex auxiliary subunit NAA25)
- LOC123126912 (N-terminal acetyltransferase B complex auxiliary subunit NAA25)
- LOC123181524 (N-terminal acetyltransferase B complex auxiliary subunit NAA25)

MapMan bin: Protein modification > acetylation > NatB N-terminal acetylase complex > auxiliary component NAA25
Identifier: 18.2.2.2
Parent bin: Protein modification > acetylation > NatB N-terminal acetylase complex
